EIF5A hypusination in Kazachstania africana CBS 2517

Class: Protein modification. Proteins placed by automatic annotation (unreviewed entries).

Member: deoxyhypusine monooxygenase (EC 1.14.99.29). Genes: KAFR0E00270 (KAFR_0E00270, H2AUY1)
  [eIF5A protein]-deoxyhypusine + AH2 + O2 = [eIF5A protein]-hypusine + A + H2O [RHEA:14101]
